Glycerophospholipid metabolism in Microbacterium pygmaeum

Class: Membrane lipid metabolism. Proteins placed by automatic annotation (unreviewed entries).

Member: glycerol-3-phosphate dehydrogenase [NAD(P)(+)] (EC 1.1.1.94); glycerol-3-phosphate dehydrogenase (NAD(+)) (EC 1.1.1.8). Genes: gpsA (SAMN04489810_2252, A0A1G8A4G6)
  sn-glycerol 3-phosphate + NAD(+) = dihydroxyacetone phosphate + NADH + H(+) [RHEA:11092]
  sn-glycerol 3-phosphate + NADP(+) = dihydroxyacetone phosphate + NADPH + H(+) [RHEA:11096]
